Organism: Parascardovia denticolens DSM 10105 = JCM 12538. Proteins placed by automatic annotation (unreviewed entries).

Sub-pathway: IMP from 5-formamido-1-(5-phospho-D-ribosyl)imidazole-4-carboxamide
Step 1 of 1: IMP cyclohydrolase (EC 3.5.4.10); phosphoribosylaminoimidazolecarboxamide formyltransferase (EC 2.1.2.3). Genes: purH (HMPREF0620_0831, E6JYJ9)
  IMP + H2O = 5-formamido-1-(5-phospho-D-ribosyl)imidazole-4-carboxamide [RHEA:18445]
  (6R)-10-formyltetrahydrofolate + 5-amino-1-(5-phospho-beta-D-ribosyl)imidazole-4-carboxamide = 5-formamido-1-(5-phospho-D-ribosyl)imidazole-4-carboxamide + (6S)-5,6,7,8-tetrahydrofolate [RHEA:22192]

Sub-pathway: N(1)-(5-phospho-D-ribosyl)glycinamide from 5-phospho-alpha-D-ribose 1-diphosphate
Step 1 of 2: amidophosphoribosyltransferase (EC 2.4.2.14). Genes: purF (HMPREF0620_1039, E6JZI8)
  5-phospho-beta-D-ribosylamine + L-glutamate + diphosphate = 5-phospho-alpha-D-ribose 1-diphosphate + L-glutamine + H2O [RHEA:14905]
Step 2 of 2: phosphoribosylamine--glycine ligase (EC 6.3.4.13). Genes: purD (HMPREF0620_1041, E6JZJ0)
  5-phospho-beta-D-ribosylamine + glycine + ATP = N(1)-(5-phospho-beta-D-ribosyl)glycinamide + ADP + phosphate + H(+) [RHEA:17453]

Sub-pathway: N(2)-formyl-N(1)-(5-phospho-D-ribosyl)glycinamide from N(1)-(5-phospho-D-ribosyl)glycinamide (formate route)
Step 1 of 1: phosphoribosylglycinamide formyltransferase 2 (EC 6.3.1.21). Genes: purT (HMPREF0620_1036, E6JZI5)
  N(1)-(5-phospho-beta-D-ribosyl)glycinamide + formate + ATP = N(2)-formyl-N(1)-(5-phospho-beta-D-ribosyl)glycinamide + ADP + phosphate + H(+) [RHEA:24829]

Sub-pathway: 5-amino-1-(5-phospho-D-ribosyl)imidazole from N(2)-formyl-N(1)-(5-phospho-D-ribosyl)glycinamide
Step 2 of 2: phosphoribosylformylglycinamidine cyclo-ligase (EC 6.3.3.1). Genes: purM (HMPREF0620_1040, E6JZI9)
  2-formamido-N(1)-(5-O-phospho-beta-D-ribosyl)acetamidine + ATP = 5-amino-1-(5-phospho-beta-D-ribosyl)imidazole + ADP + phosphate + H(+) [RHEA:23032]

Sub-pathway: 5-amino-1-(5-phospho-D-ribosyl)imidazole-4-carboxylate from 5-amino-1-(5-phospho-D-ribosyl)imidazole (N5-CAIR route)
Step 1 of 2: 5-(carboxyamino)imidazole ribonucleotide synthase (EC 6.3.4.18). Genes: purK (HMPREF0620_1046, E6JZJ5)
  5-amino-1-(5-phospho-beta-D-ribosyl)imidazole + hydrogencarbonate + ATP = 5-carboxyamino-1-(5-phospho-D-ribosyl)imidazole + ADP + phosphate + 2 H(+) [RHEA:19317]
Step 2 of 2: 5-(carboxyamino)imidazole ribonucleotide mutase (EC 5.4.99.18). Genes: purE (HMPREF0620_1047, E6JZJ6)
  5-carboxyamino-1-(5-phospho-D-ribosyl)imidazole + H(+) = 5-amino-1-(5-phospho-D-ribosyl)imidazole-4-carboxylate [RHEA:13193]

Sub-pathway: 5-amino-1-(5-phospho-D-ribosyl)imidazole-4-carboxamide from 5-amino-1-(5-phospho-D-ribosyl)imidazole-4-carboxylate
Step 1 of 2: phosphoribosylaminoimidazolesuccinocarboxamide synthase (EC 6.3.2.6). Genes: purC (HMPREF0620_1037, E6JZI6)
  5-amino-1-(5-phospho-D-ribosyl)imidazole-4-carboxylate + L-aspartate + ATP = (2S)-2-[5-amino-1-(5-phospho-beta-D-ribosyl)imidazole-4-carboxamido]succinate + ADP + phosphate + 2 H(+) [RHEA:22628]

Pathway: IMP biosynthesis via de novo pathway (purine metabolism) in Parascardovia denticolens DSM 10105 = JCM 12538.
